L-glutamine degradation I

Organism: Solanum lycopersicum
Source: TomatoCyc table of 20230103 (computationally predicted pathway/genome database)

Reaction steps:
1. L-glutamine + H2O => L-glutamate + ammonia + H+ (EC 3.5.1.38, 3.5.1.2; GLUTAMIN-RXN)
   enzyme: glutamin-(asparagin-)ase, encoded by Solyc03g063560.3, Solyc03g083440.4, ADCS, Solyc04g049360.3, AS1, Solyc04g055200.3, Solyc05g012200.3, Solyc06g007180.3, Solyc01g056850.3, Solyc01g079650.3, Solyc01g098530.3, Solyc01g161360.1, Solyc01g161530.1, Solyc02g082190.3, Solyc02g082560.1, Solyc02g084300.1, Solyc02g086410.3, Solyc02g088940.3, Solyc02g090040.3, Solyc06g016800.3, Solyc03g115630.3, Solyc06g075340.5, Solyc07g064810.3, Solyc08g081150.4, Solyc07g063140.1, Solyc03g120090.1, Solyc06g081980.1, Solyc01g111210.3, Solyc01g111220.3, Solyc03g118030.3, Solyc06g068690.4, Solyc09g090840.3, Solyc10g007840.3, Solyc11g071550.2, Solyc06g005980.5, Solyc06g006100.3, Solyc12g010180.2
   enzyme: glutaminase, encoded by Solyc11g069290.2

Genes (37): Solyc03g063560, Solyc03g083440, ADCS, Solyc04g049360, AS1, Solyc04g055200, Solyc05g012200, Solyc01g056850, Solyc01g079650, Solyc01g098530, Solyc01g161360, Solyc01g161530, Solyc02g082190, Solyc02g082560, Solyc02g084300, Solyc02g086410, Solyc02g088940, Solyc02g090040, Solyc06g016800, Solyc03g115630, Solyc06g075340, Solyc07g064810, Solyc08g081150, Solyc07g063140, Solyc03g120090, Solyc06g081980, Solyc11g069290, Solyc01g111210, Solyc01g111220, Solyc03g118030, Solyc06g068690, GATB, Solyc10g007840, Solyc11g071550, Solyc06g005980, Solyc06g006100, Solyc12g010180

Identifier: GLUTAMINDEG-PWY
Pathway class: L-glutamine Degradation
Linked pathways: L-glutamate -> L-glutamate degradation II
Evidence in the reference record: experimental

Summary (from the reference record of this pathway):
General Background

L-glutamine is the amino group donor for many cellular biosynthetic reactions and serves as a storage reservoir of ammonia, playing an important role in nitrogen metabolism. In eukaryotes, L-glutamine is converted to L-glutamate by glutaminase, the enzyme responsible for L-glutamine catabolism. In plants, bacteria, and archaea, L-glutamine can also be converted to L-glutamate by the reversible glutamate synthase reaction, also known as GOGAT for glutamine: α-oxoglutarate aminotransferase (see pathway glutamine degradation II). [Voet04, Gottschalk86]

About This Pathway

Wild-type Escherichia coli K-12 grows only poorly on L-glutamine as the sole source of carbon, although mutants that gain the ability to utilize L-glutamine can be isolated easily [PMID 6115851]. In contrast, L-glutamine supports rapid growth as the sole source of nitrogen, although growth is biphasic with a transition in mid-log phase [PMID 12218022]. No mutants unable to utilize L-glutamine as the sole source of nitrogen have been identified.

Two enzymes able to degrade L-glutamine, glutaminase and glutaminase B, were purified from Escherichia coli B; no mutants were identified at the time, and thus the identity of the genes encoding them has not been established. Recently, two genes encoding glutaminases with properties resembling those of glutaminase A and B have been identified in Escherichia coli K-12 [PMID 18459799]. Reviewed in Reitzer, L., Catabolism of Amino Acids and Related Compounds, Module 3.4.7 [ECOSAL].
